Pantothenate and CoA biosynthesis - Mariniplasma anaerobium
KEGG pathway manr00770
Organism: Mariniplasma anaerobium (Prokaryotes > Bacteria > Mycoplasmatota > Mariniplasma)
Projected from a reference pathway through KEGG orthologs, so not all of it need apply to this organism.
Class: Metabolism > Metabolism of cofactors and vitamins

## Coenzyme A biosynthesis, pantothenate => CoA (module M00120, partly present)
(1) Pantothenate => D-4'-Phosphopantothenate. ATP + Pantothenate <=> ADP + D-4'-Phosphopantothenate (R03018, EC 2.7.1.33). Catalysed by type III pantothenate kinase: coaX (MPAN_009310).
(2) D-4'-Phosphopantothenate => (R)-4'-Phosphopantothenoyl-L-cysteine. Reaction R04230 or R04231. No gene is listed for this step.
(3) (R)-4'-Phosphopantothenoyl-L-cysteine => Pantetheine 4'-phosphate. Reaction R03269. No gene is listed for this step.
(4) Pantetheine 4'-phosphate <=> Dephospho-CoA. ATP + Pantetheine 4'-phosphate <=> Diphosphate + Dephospho-CoA (R03035, EC 2.7.7.3). Catalysed by pantetheine-phosphate adenylyltransferase: coaD (MPAN_012490).
(5) Dephospho-CoA => CoA. ATP + Dephospho-CoA <=> ADP + CoA (R00130, EC 2.7.1.24). Catalysed by dephospho-CoA kinase: coaE (MPAN_004910).

## Further reactions
  L-Valine <=> 3-Methyl-2-oxobutanoic acid. L-Valine + 2-Oxoglutarate <=> 3-Methyl-2-oxobutanoic acid + L-Glutamate (R01214, EC 2.6.1.42). Catalysed by branched-chain amino acid aminotransferase: ilvE (MPAN_009620).
  CoA + Apo-[acyl-carrier protein] => Acyl-carrier protein + Adenosine 3',5'-bisphosphate. CoA + Apo-[acyl-carrier protein] <=> Adenosine 3',5'-bisphosphate + Acyl-carrier protein (R01625, EC 2.7.8.7). Catalysed by holo-[acyl-carrier protein] synthase: acpS (MPAN_000610).
  5,6-Dihydrouracil => 3-Ureidopropionate. 5,6-Dihydrouracil + H2O <=> 3-Ureidopropionate (R02269, EC 3.5.2.2). Catalysed by dihydropyrimidinase: MPAN_016260.
  Pantetheine => Pantetheine 4'-phosphate. ATP + Pantetheine <=> ADP + Pantetheine 4'-phosphate (R02971, EC 2.7.1.33). Catalysed by type III pantothenate kinase: coaX.
  N-((R)-Pantothenoyl)-L-cysteine => (R)-4'-Phosphopantothenoyl-L-cysteine. ATP + N-((R)-Pantothenoyl)-L-cysteine <=> ADP + (R)-4'-Phosphopantothenoyl-L-cysteine (R04391, EC 2.7.1.33). Catalysed by type III pantothenate kinase: coaX.
